Organism: Sorghum bicolor
Source: MapMan bin assignment (PLAZA 5.0)

Genes assigned to this bin (3):
- LOC8062876 (mitogen-activated protein kinase 6)
- LOC8071336 (mitogen-activated protein kinase 1)
- LOC8076598 (mitogen-activated protein kinase 2)

MapMan bin: Cell cycle organisation > cytokinesis > phragmoplast disassembly > NACK-PQR signalling pathway > MAP-kinase (NRK/MPK)
Identifier: 13.4.4.1.4
Parent bin: Cell cycle organisation > cytokinesis > phragmoplast disassembly > NACK-PQR signalling pathway
